Pathway: Pyruvate metabolism - Anopheles coustani
KEGG pathway acos00620
Organism: Anopheles coustani (Eukaryotes > Animals > Insects > Diptera)
Derived from the reference map by orthology, which does not show that the pathway is active here.
Only part of this genome's gene assignments is listed here.
Class: Metabolism > Carbohydrate metabolism

Reactions
Pyruvate + Thiamin diphosphate => 2-(alpha-Hydroxyethyl)thiamine diphosphate. Pyruvate + Thiamin diphosphate <=> 2-(alpha-Hydroxyethyl)thiamine diphosphate + CO2 (R00014, EC 1.2.4.1). Catalysed by pyruvate dehydrogenase E1 component subunit beta: Pdhb (131259449).
2-(alpha-Hydroxyethyl)thiamine diphosphate + Enzyme N6-(lipoyl)lysine <=> [Dihydrolipoyllysine-residue acetyltransferase] S-acetyldihydrolipoyllysine + Thiamin diphosphate (R03270, EC 1.2.4.1). Catalysed by pyruvate dehydrogenase E1 component subunit beta: Pdhb.
[Dihydrolipoyllysine-residue acetyltransferase] S-acetyldihydrolipoyllysine <=> Acetyl-CoA + Enzyme N6-(dihydrolipoyl)lysine. Acetyl-CoA + Enzyme N6-(dihydrolipoyl)lysine <=> CoA + [Dihydrolipoyllysine-residue acetyltransferase] S-acetyldihydrolipoyllysine (R02569, EC 2.3.1.12). Catalysed by pyruvate dehydrogenase E2 component (dihydrolipoyllysine-residue acetyltransferase): muc (131267159).
Enzyme N6-(dihydrolipoyl)lysine <=> Enzyme N6-(lipoyl)lysine. Enzyme N6-(dihydrolipoyl)lysine + NAD+ <=> Enzyme N6-(lipoyl)lysine + NADH + H+ (R07618, EC 1.8.1.4). Catalysed by dihydrolipoyl dehydrogenase: 131260065.
(S)-Malate <=> Pyruvate + CO2. (S)-Malate + NADP+ <=> Pyruvate + CO2 + NADPH + H+ (R00216, EC 1.1.1.40). Catalysed by malate dehydrogenase (oxaloacetate-decarboxylating)(NADP+): Men (131269473).
Oxaloacetate <=> (S)-Malate. (S)-Malate + NAD+ <=> Oxaloacetate + NADH + H+ (R00342, EC 1.1.1.37). Catalysed by malate dehydrogenase: Mdh1 (131265995); malate dehydrogenase: Mdh2 (131260203).
Phosphoenolpyruvate => Pyruvate. ATP + Pyruvate <=> ADP + Phosphoenolpyruvate (R00200, EC 2.7.1.40). Catalysed by pyruvate kinase: 131260719.
Acetyl phosphate => Acetate. Acetyl phosphate + H2O <=> Acetate + Orthophosphate (R00317, EC 3.6.1.7). Catalysed by acylphosphatase: 131259406.
Acetate <=> Acetyl adenylate. ATP + Acetate <=> Diphosphate + Acetyl adenylate (R00316, EC 6.2.1.1). Catalysed by acetyl-CoA synthetase: AcCoAS (131267702).
Acetyl adenylate <=> Acetyl-CoA. Acetyl adenylate + CoA <=> AMP + Acetyl-CoA (R00236, EC 6.2.1.1). Catalysed by acetyl-CoA synthetase: AcCoAS.
Acetyl-CoA => Acetoacetyl-CoA. 2 Acetyl-CoA <=> CoA + Acetoacetyl-CoA (R00238, EC 2.3.1.9). Catalysed by acetyl-CoA C-acetyltransferase: Acat1 (131261478).
Pyruvate => Oxaloacetate. ATP + Pyruvate + HCO3- <=> ADP + Orthophosphate + Oxaloacetate (R00344, EC 6.4.1.1). Catalysed by pyruvate carboxylase: PCB (131262510).
Acetyl-CoA => Malonyl-CoA. ATP + Acetyl-CoA + HCO3- <=> ADP + Orthophosphate + Malonyl-CoA (R00742, EC 6.4.1.2). Catalysed by acetyl-CoA carboxylase / biotin carboxylase 1: ACC (131265422).
Phosphoenolpyruvate => Pyruvate. Nucleoside triphosphate + Pyruvate <=> NDP + Phosphoenolpyruvate (R02320, EC 2.7.1.40). Catalysed by pyruvate kinase: 131260719.
Oxaloacetate <=> Phosphoenolpyruvate. GTP + Oxaloacetate <=> GDP + Phosphoenolpyruvate + CO2 (R00431, EC 4.1.1.32). Catalysed by phosphoenolpyruvate carboxykinase (GTP): Pepck1 (131259389).
Oxaloacetate <=> Phosphoenolpyruvate. ITP + Oxaloacetate <=> IDP + Phosphoenolpyruvate + CO2 (R00726, EC 4.1.1.32). Catalysed by phosphoenolpyruvate carboxykinase (GTP): Pepck1.
(S)-Malate <=> Fumarate. (S)-Malate <=> Fumarate + H2O (R01082, EC 4.2.1.2). Catalysed by fumarate hydratase, class II: 131260954.
(S)-Lactate <=> Pyruvate. (S)-Lactate + NAD+ <=> Pyruvate + NADH + H+ (R00703, EC 1.1.1.27). Catalysed by L-lactate dehydrogenase: 131265998.
Ethanol <=> Acetaldehyde. Ethanol + NADP+ <=> Acetaldehyde + NADPH + H+ (R00746, EC 1.1.1.2). Catalysed by alcohol dehydrogenase (NADP+): 131261534.
Acetaldehyde <=> Acetate. Acetaldehyde + NAD+ + H2O <=> Acetate + NADH + H+ (R00710, EC 1.2.1.3). Catalysed by aldehyde dehydrogenase (NAD+): 131266839; aldehyde dehydrogenase family 7 member A1: Aldh7A1 (131267487).
Ethanol <=> Acetaldehyde. Ethanol + NAD+ <=> Acetaldehyde + NADH + H+ (R00754, EC 1.1.1.1). Catalysed by S-(hydroxymethyl)glutathione dehydrogenase / alcohol dehydrogenase: Fdh (131259852).
(R)-S-Lactoylglutathione => (R)-Lactate. (R)-S-Lactoylglutathione + H2O <=> Glutathione + (R)-Lactate (R01736, EC 3.1.2.6). Catalysed by hydroxyacylglutathione hydrolase: tzn (131268897).
(R)-S-Lactoylglutathione <=> Methylglyoxal. (R)-S-Lactoylglutathione <=> Glutathione + Methylglyoxal (R02530, EC 4.4.1.5). Catalysed by lactoylglutathione lyase: Glo1 (131272775).
